UMP biosynthesis via salvage pathway in Hoskinsella hominis

Class: Pyrimidine metabolism. Proteins placed by automatic annotation (unreviewed entries).

Sub-pathway: UMP from uracil
Step 1 of 1: uracil phosphoribosyltransferase (EC 2.4.2.9). Genes: upp (H9Q80_02500, A0A7G9GPW2)
  UMP + diphosphate = 5-phospho-alpha-D-ribose 1-diphosphate + uracil [RHEA:13017]

Sub-pathway: UMP from uridine
Step 1 of 1: uridine/cytidine kinase (EC 2.7.1.48). Genes: udk (H9Q80_16465, A0A7G9GLY4)
  uridine + ATP = UMP + ADP + H(+) [RHEA:16825]
  cytidine + ATP = CMP + ADP + H(+) [RHEA:24674]
